Pathway: Other glycan degradation - Zootoca vivipara (common lizard)
KEGG pathway zvi00511
Organism: Zootoca vivipara (common lizard) (Eukaryotes > Animals > Reptiles > Squamata)
Genes are placed on KEGG's reference pathway by orthology. The organism may not use every step.
Class: Metabolism > Glycan biosynthesis and metabolism

Genes
NEU1 (118081039): sialidase-1 [K01186; EC 3.2.1.18]
MAN2C1 (118083680): alpha-mannosidase 2C1 [K01191; EC 3.2.1.24]
MANBA (118083505): beta-mannosidase [K01192; EC 3.2.1.25]
118075962: lysosomal acid glucosylceramidase-like [K01201; EC 3.2.1.45]
GBA1 (118075993): lysosomal acid glucosylceramidase [K01201; EC 3.2.1.45]
118076292: lysosomal acid glucosylceramidase-like [K01201; EC 3.2.1.45]
118078062: lysosomal acid glucosylceramidase-like [K01201; EC 3.2.1.45]
FUCA2 (118082042): plasma alpha-L-fucosidase isoform X1 [K01206; EC 3.2.1.51]
FUCA1 (118087080): tissue alpha-L-fucosidase [K01206; EC 3.2.1.51]
ENGASE (118079712): cytosolic endo-beta-N-acetylglucosaminidase isoform X1 [K01227; EC 3.2.1.96]
118082571: N(4)-(Beta-N-acetylglucosaminyl)-L-asparaginase- like isoform X1 [K01444; EC 3.5.1.26]
AGA (118083557): N(4)-(beta-N-acetylglucosaminyl)-L-asparaginase [K01444; EC 3.5.1.26]
GLB1 (118091698): beta-galactosidase [K12309; EC 3.2.1.23]
MAN2B1 (118079992): lysosomal alpha-mannosidase [K12311; EC 3.2.1.24]
NEU3 (118084788): sialidase-3-like [K12357; EC 3.2.1.18]
118085400: sialidase-3-like isoform X1 [K12357; EC 3.2.1.18]
118085401: sialidase-3-like [K12357; EC 3.2.1.18]
NEU4 (118094045): sialidase-4 [K12357; EC 3.2.1.18]
HEXB (118076782): beta-hexosaminidase subunit beta [K12373; EC 3.2.1.52]
HEXA (118086435): beta-hexosaminidase subunit alpha [K12373; EC 3.2.1.52]
HEXD (118079885): hexosaminidase D isoform X1 [K14459; EC 3.2.1.52]
118092517: hexosaminidase D-like isoform X1 [K14459; EC 3.2.1.52]
GBA2 (118077199): non-lysosomal glucosylceramidase [K17108; EC 3.2.1.45]
